Organism: Aegilops tauschii
Source: MapMan bin assignment (PLAZA 5.0)

Genes assigned to this bin (1):
- AET5Gv20632200

MapMan bin: Protein translocation > chloroplast > inner envelope TIC translocation system > redox regulon complex > component Tic62
Identifier: 23.1.3.5.3
Parent bin: Protein translocation > chloroplast > inner envelope TIC translocation system > redox regulon complex
